L-histidine biosynthesis in Nocardioides glacieisoli

Class: Amino-acid biosynthesis. Proteins placed by automatic annotation (unreviewed entries).

Sub-pathway: L-histidine from 5-phospho-alpha-D-ribose 1-diphosphate
Step 1 of 9: ATP phosphoribosyltransferase (EC 2.4.2.17). Genes: hisG (EUA06_03935, A0A4Q2S4Y2)
  1-(5-phospho-beta-D-ribosyl)-ATP + diphosphate = 5-phospho-alpha-D-ribose 1-diphosphate + ATP [RHEA:18473]
Step 2 of 9: phosphoribosyl-ATP diphosphatase (EC 3.6.1.31). Genes: hisE (EUA06_03930, A0A4Q2S5U7)
  1-(5-phospho-beta-D-ribosyl)-ATP + H2O = 1-(5-phospho-beta-D-ribosyl)-5'-AMP + diphosphate + H(+) [RHEA:22828]
Step 3 of 9: phosphoribosyl-AMP cyclohydrolase (EC 3.5.4.19); phosphoribosyl-ATP diphosphatase (EC 3.6.1.31). Genes: hisI (EUA06_11525, A0A4V1RK34)
  1-(5-phospho-beta-D-ribosyl)-5'-AMP + H2O = 1-(5-phospho-beta-D-ribosyl)-5-[(5-phospho-beta-D-ribosylamino)methylideneamino]imidazole-4-carboxamide [RHEA:20049]
  1-(5-phospho-beta-D-ribosyl)-ATP + H2O = 1-(5-phospho-beta-D-ribosyl)-5'-AMP + diphosphate + H(+) [RHEA:22828]
Step 4 of 9: 1-(5-phosphoribosyl)-5-[(5-phosphoribosylamino)methylideneamino]imidazole-4-carboxamide isomerase (EC 5.3.1.16). Genes: priA (EUA06_02485, A0A4Q2S4J3)
  1-(5-phospho-beta-D-ribosyl)-5-[(5-phospho-beta-D-ribosylamino)methylideneamino]imidazole-4-carboxamide = 5-[(5-phospho-1-deoxy-D-ribulos-1-ylimino)methylamino]-1-(5-phospho-beta-D-ribosyl)imidazole-4-carboxamide [RHEA:15469]
Step 5 of 9: imidazole glycerol-phosphate synthase (EC 4.3.2.10). Genes: hisF (EUA06_02495, A0A4Q2S3Y1)
  5-[(5-phospho-1-deoxy-D-ribulos-1-ylimino)methylamino]-1-(5-phospho-beta-D-ribosyl)imidazole-4-carboxamide + L-glutamine = D-erythro-1-(imidazol-4-yl)glycerol 3-phosphate + 5-amino-1-(5-phospho-beta-D-ribosyl)imidazole-4-carboxamide + L-glutamate + H(+) [RHEA:24793]
Step 5 of 9: imidazole glycerol-phosphate synthase (EC 4.3.2.10); glutaminase (EC 3.5.1.2). Genes: hisH (EUA06_02460, A0A4Q2S7U4)
  5-[(5-phospho-1-deoxy-D-ribulos-1-ylimino)methylamino]-1-(5-phospho-beta-D-ribosyl)imidazole-4-carboxamide + L-glutamine = D-erythro-1-(imidazol-4-yl)glycerol 3-phosphate + 5-amino-1-(5-phospho-beta-D-ribosyl)imidazole-4-carboxamide + L-glutamate + H(+) [RHEA:24793]
  L-glutamine + H2O = L-glutamate + NH4(+) [RHEA:15889]
Step 6 of 9: imidazoleglycerol-phosphate dehydratase (EC 4.2.1.19). Genes: hisB (EUA06_02455, A0A4V1RLP0)
  D-erythro-1-(imidazol-4-yl)glycerol 3-phosphate = 3-(imidazol-4-yl)-2-oxopropyl phosphate + H2O [RHEA:11040]
Step 7 of 9: histidinol-phosphate transaminase (EC 2.6.1.9). Genes: hisC (EUA06_02450, A0A4Q2S3Y6)
  L-histidinol phosphate + 2-oxoglutarate = 3-(imidazol-4-yl)-2-oxopropyl phosphate + L-glutamate [RHEA:23744]
Step 9 of 9: histidinol dehydrogenase (EC 1.1.1.23). Genes: hisD (EUA06_02445, A0A4Q2S550)
  L-histidinol + 2 NAD(+) + H2O = L-histidine + 2 NADH + 3 H(+) [RHEA:20641]
